Organism: Thermodesulfobium narugense DSM 14796, genome GCF_000212395.1 (Clostridia); 4 of 6 orthologous groups of one pathway present.

- PpsA, Phosphoenolpyruvate synthase/pyruvate phosphate dikinase (COG0574; EC 2.7.9.1;EC 2.7.9.2): THENA_RS07615 (WP_013756823.1, 883 aa)
  pyruvate + phosphate + ATP = phosphoenolpyruvate + AMP + diphosphate + H(+); pyruvate + ATP + H2O = phosphoenolpyruvate + AMP + phosphate + 2 H(+)
- PckA, Phosphoenolpyruvate carboxykinase, ATP-dependent (COG1866; EC 4.1.1.49): THENA_RS02405 (WP_041438259.1, 503 aa)
  oxaloacetate + ATP = phosphoenolpyruvate + ADP + CO2
- Fbp, Fructose-1,6-bisphosphatase (COG0158; EC 3.1.3.11): THENA_RS02165 (WP_013755799.1, 323 aa), THENA_RS06055 (WP_013756521.1, 321 aa)
  beta-D-fructose 1,6-bisphosphate + H2O = beta-D-fructose 6-phosphate + phosphate
- SuhB, Archaeal fructose-1,6-bisphosphatase (COG0483; EC 3.1.3.11): THENA_RS04855 (WP_013756304.1, 256 aa), THENA_RS09655 (WP_052296062.1, 588 aa)
  beta-D-fructose 1,6-bisphosphate + H2O = beta-D-fructose 6-phosphate + phosphate
Not found in this genome: PckG (COG1274), FbpC (COG3855)

Pathway or system: Gluconeogenesis.
